superpathway of fatty acid biosynthesis II (plant)

Organism: Panicum hallii
Source: PhalliiCyc enzyme list, placed on PMN pathways by enzyme name (computationally predicted pathway/genome database)

Reactions in order:
[fatty acid biosynthesis initiation I]
1. acetyl-CoA + a [carboxyl-carrier protein dimer]-N6-carboxybiotinyl-L-lysine => malonyl-CoA + a [biotin carboxyl-carrier-protein dimer]-N6-biotinyl-L-lysine (EC 2.1.3.15; RXN0-5055)
   no enzyme is linked to this step in the database
2. malonyl-CoA + a soluble [acyl-carrier protein] => coenzyme A + a malonyl-[acp] (EC 2.3.1.39; MALONYL-COA-ACP-TRANSACYL-RXN)
   enzyme: [acyl-carrier-protein] S-malonyltransferase, encoded by Pahal.9G499200, Pahal.4G223500
3. acetyl-CoA + a malonyl-[acp] + H+ => an acetoacetyl-[acp] + coenzyme A + CO2 (EC 2.3.1.180; 2.3.1.180-RXN)
   enzyme: beta-ketoacyl-ACP synthase, encoded by Pahal.7G311500
[palmitate biosynthesis II (bacteria and plants)]
4. an acetoacetyl-[acp] + NADPH + H+ => a (3R)-3-hydroxybutanoyl-[acp] + NADP+ (EC 1.1.1.100; RXN-9514)
   no enzyme is linked to this step in the database
5. a (3R)-3-hydroxybutanoyl-[acp] => H2O + a (2E)-but-2-enoyl-[acp] (EC 4.2.1.59; 4.2.1.58-RXN)
   no enzyme is linked to this step in the database
6. a (2E)-but-2-enoyl-[acp] + NADH + H+ => a butanoyl-[acp] + NAD+ (EC 1.3.1.9; RXN-9657)
   no enzyme is linked to this step in the database
7. a butanoyl-[acp] + a malonyl-[acp] + H+ => a 3-oxohexanoyl-[acp] + CO2 + a soluble [acyl-carrier protein] (EC 2.3.1.179, 2.3.1.41; RXN-9516)
   no enzyme is linked to this step in the database
8. a 3-oxohexanoyl-[acp] + NADPH + H+ => a (3R)-3-hydroxyhexanoyl-[acp] + NADP+ (EC 1.1.1.100; RXN-9518)
   no enzyme is linked to this step in the database
9. a (3R)-3-hydroxyhexanoyl-[acp] => a (2E)-hex-2-enoyl-[acp] + H2O (EC 4.2.1.59; RXN-9520)
   no enzyme is linked to this step in the database
10. a (2E)-hex-2-enoyl-[acp] + NADH + H+ => a hexanoyl-[acp] + NAD+ (EC 1.3.1.9; RXN-9658)
   no enzyme is linked to this step in the database
11. a hexanoyl-[acp] + a malonyl-[acp] + H+ => a 3-oxooctanoyl-[acp] + CO2 + a soluble [acyl-carrier protein] (EC 2.3.1.179, 2.3.1.41; RXN-9523)
   no enzyme is linked to this step in the database
12. a 3-oxooctanoyl-[acp] + NADPH + H+ => a (3R)-3-hydroxyoctanoyl-[acp] + NADP+ (EC 1.1.1.100; RXN-9524)
   no enzyme is linked to this step in the database
13. a (3R)-3-hydroxyoctanoyl-[acp] => a (2E)-oct-2-enoyl-[acp] + H2O (EC 4.2.1.59; 4.2.1.59-RXN)
   no enzyme is linked to this step in the database
14. a (2E)-oct-2-enoyl-[acp] + NADH + H+ => an octanoyl-[acp] + NAD+ (EC 1.3.1.9; RXN-9659)
   no enzyme is linked to this step in the database
15. an octanoyl-[acp] + a malonyl-[acp] + H+ => a 3-oxodecanoyl-[acp] + CO2 + a soluble [acyl-carrier protein] (EC 2.3.1.179, 2.3.1.41; RXN-9527)
   no enzyme is linked to this step in the database
16. a 3-oxodecanoyl-[acp] + NADPH + H+ => a (3R)-3-hydroxydecanoyl-[acp] + NADP+ (EC 1.1.1.100; RXN-9528)
   no enzyme is linked to this step in the database
17. a (3R)-3-hydroxydecanoyl-[acp] => a (2E)-dec-2-enoyl-[acp] + H2O (EC 4.2.1.59; RXN-9655)
   no enzyme is linked to this step in the database
18. a (2E)-dec-2-enoyl-[acp] + NADH + H+ => a decanoyl-[acp] + NAD+ (EC 1.3.1.9; RXN-9660)
   no enzyme is linked to this step in the database
19. a decanoyl-[acp] + a malonyl-[acp] + H+ => a 3-oxododecanoyl-[acp] + CO2 + a soluble [acyl-carrier protein] (EC 2.3.1.179, 2.3.1.41; RXN-9531)
   no enzyme is linked to this step in the database
20. a 3-oxododecanoyl-[acp] + NADPH + H+ => a (3R)-3-hydroxydodecanoyl-[acp] + NADP+ (EC 1.1.1.100; RXN-9532)
   no enzyme is linked to this step in the database
21. a (3R)-3-hydroxydodecanoyl-[acp] => a (2E)-dodec-2-enoyl-[acp] + H2O (EC 4.2.1.59; RXN-9533)
   no enzyme is linked to this step in the database
22. a (2E)-dodec-2-enoyl-[acp] + NADH + H+ => a dodecanoyl-[acp] + NAD+ (EC 1.3.1.9; RXN-9661)
   no enzyme is linked to this step in the database
23. a dodecanoyl-[acp] + a malonyl-[acp] + H+ => a 3-oxotetradecanoyl-[acp] + CO2 + a soluble [acyl-carrier protein] (EC 2.3.1.41, 2.3.1.179; RXN-9535)
   no enzyme is linked to this step in the database
24. a 3-oxotetradecanoyl-[acp] + NADPH + H+ => a (3R)-3-hydroxytetradecanoyl-[acp] + NADP+ (EC 1.1.1.100; RXN-9536)
   no enzyme is linked to this step in the database
25. a (3R)-3-hydroxytetradecanoyl-[acp] => a (2E)-tetradec-2-enoyl-[acp] + H2O (EC 4.2.1.59; RXN-9537)
   no enzyme is linked to this step in the database
26. a (2E)-tetradec-2-enoyl-[acp] + NADH + H+ => a myristoyl-[acp] + NAD+ (EC 1.3.1.9; RXN-9662)
   no enzyme is linked to this step in the database
27. a myristoyl-[acp] + a malonyl-[acp] + H+ => a 3-oxohexadecanoyl-[acp] + CO2 + a soluble [acyl-carrier protein] (EC 2.3.1.179, 2.3.1.41; RXN-9539)
   no enzyme is linked to this step in the database
28. a 3-oxohexadecanoyl-[acp] + NADPH + H+ => a (3R)-3-hydroxyhexadecanoyl-[acp] + NADP+ (EC 1.1.1.100; RXN-9540)
   no enzyme is linked to this step in the database
29. a (3R)-3-hydroxyhexadecanoyl-[acp] => H2O + a (2E)-hexadec-2-enoyl-[acp] (EC 4.2.1.59; 4.2.1.61-RXN)
   no enzyme is linked to this step in the database
30. a (2E)-hexadec-2-enoyl-[acp] + NADH + H+ => a palmitoyl-[acp] + NAD+ (EC 1.3.1.9; RXN-9663)
   no enzyme is linked to this step in the database
31. a palmitoyl-[acp] + H2O => palmitate + a soluble [acyl-carrier protein] + H+ (EC 3.1.2.14; RXN-9549)
   enzyme: palmitoyl-[acyl-carrier-protein] hydrolase, encoded by Pahal.5G111600
32. palmitate + coenzyme A + ATP => palmitoyl-CoA + diphosphate + AMP (EC 6.2.1.3; RXN-9623)
   enzyme: palmitate-CoA ligase, encoded by Pahal.3G043000, Pahal.3G106800, Pahal.5G205600, Pahal.5G222500, Pahal.2G155900, Pahal.8G027800, Pahal.8G043500, Pahal.8G210100, Pahal.4G319800, Pahal.3G024000
33. a dodecanoyl-[acp] + H2O => a soluble [acyl-carrier protein] + laurate + H+ (EC 3.1.2.21; 3.1.2.21-RXN)
   no enzyme is linked to this step in the database
   follows step 22
34. laurate + coenzyme A + ATP => lauroyl-CoA + diphosphate + AMP (EC 6.2.1.2, 6.2.1.3; RXN-16393)
   no enzyme is linked to this step in the database
[stearate biosynthesis II (bacteria and plants)]
35. a palmitoyl-[acp] + malonyl-CoA + H+ => a 3-oxooctadecanoyl-[acp] + CO2 + coenzyme A (EC 2.3.1.41; RXN-9632)
36. a 3-oxooctadecanoyl-[acp] + NADPH + H+ => a (3R)-3-hydroxyoctadecanoyl-[acp] + NADP+ (EC 1.1.1.100; RXN-9633)
37. a (3R)-3-hydroxyoctadecanoyl-[acp] => a (2E)-octadec-2-enoyl-[acp] + H2O (EC 4.2.1.59; RXN-9634)
38. a (2E)-octadec-2-enoyl-[acp] + NADH + H+ => a stearoyl-[acp] + NAD+ (EC 1.3.1.9; RXN-9635)
39. a stearoyl-[acp] + H2O => stearate + a soluble [acyl-carrier protein] + H+ (EC 3.1.2.14; RXN-9548)
40. stearate + coenzyme A + ATP => stearoyl-CoA + AMP + diphosphate (EC 6.2.1.3; RXN-16380)
[oleate biosynthesis I (plants)]
41. a stearoyl-[acp] + 2 reduced ferredoxin [iron-sulfur] cluster + dioxygen + 2 H+ => an oleoyl-[acp] + 2 oxidized ferredoxin [iron-sulfur] cluster + 2 H2O (EC 1.14.19.2; RXN-7903)
   enzyme: stearoyl-[acyl-carrier-protein] 9-desaturase, encoded by Pahal.9G365300, Pahal.1G240300, Pahal.5G041600, Pahal.5G069300, Pahal.9G426901, Pahal.7G118300, Pahal.6G063900, Pahal.4G039100, Pahal.2G325400, Pahal.9G326900, Pahal.9G332300, Pahal.9G352600
42. an oleoyl-[acp] + H2O => a soluble [acyl-carrier protein] + oleate + H+ (EC 3.1.2.14; 3.1.2.14-RXN)
   enzyme: Oleoyl-[acyl-carrier-protein] hydrolase, encoded by Pahal.4G330700, Pahal.5G326600, Pahal.2G102500, Pahal.2G323400, Pahal.4G094700, Pahal.1G082800
43. oleate + coenzyme A + ATP => oleoyl-CoA + AMP + diphosphate (EC 6.2.1.3; RXN-9644)
   enzyme: acyl-CoA synthetase, encoded by Pahal.3G043000, Pahal.3G106800, Pahal.5G205600, Pahal.5G222500, Pahal.2G155900, Pahal.8G027800, Pahal.8G043500, Pahal.8G210100, Pahal.4G319800, Pahal.3G024000

Genes (32): Pahal.9G499200, Pahal.4G223500, Pahal.7G311500, Pahal.5G111600, Pahal.3G043000, Pahal.3G106800, Pahal.5G205600, Pahal.5G222500, Pahal.2G155900, Pahal.8G027800, Pahal.8G043500, Pahal.8G210100, Pahal.4G319800, Pahal.3G024000, Pahal.9G365300, Pahal.1G240300, Pahal.5G041600, Pahal.5G069300, Pahal.9G426901, Pahal.7G118300, Pahal.6G063900, Pahal.4G039100, Pahal.2G325400, Pahal.9G326900, Pahal.9G332300, Pahal.9G352600, Pahal.4G330700, Pahal.5G326600, Pahal.2G102500, Pahal.2G323400, Pahal.4G094700, Pahal.1G082800

Identifier: PWY-5156
Pathway class: Fatty Acid Biosynthesis
Sub-pathways: palmitate biosynthesis II (bacteria and plants); oleate biosynthesis I (plants); fatty acid biosynthesis initiation I
Evidence in the reference record: computational

Summary (from the reference record of this pathway):
Fatty acid biosynthesis in plants mainly occurs in plastids, although mitochondria are also capable to synthesize fatty acids[PMID 14660674]. The active sites for fatty acid biosynthesis are photosynthetic leaf mesophyll cells, seeds, and oil-accumulating fruits. In plants, the initial condensation of an acetyl group and a malonyl group to give rise to acetoacetyl-ACP is carried out by the condensing enzyme isoform KAS III. The enzyme specifically uses the substrates acetyl-CoA and malonyl-ACP. There is no evidence for the existence, or physiological significance if exists, of a bacterial version of the initial condensation reaction, which utilizes acetyl-ACP and malonyl-ACP[PMID 12624762]. Acetoacetyl-ACP (a beta-ketoacyl-ACP) then enters the elongation cycle, composed of four reactions. One cycle extends the chain length of an acyl-ACP by two carbon units using malonyl-ACP as the carbon donor. The condensing enzyme isoforms KASI and KASII are responsible for elongation steps from C4 to C16, and from C16 to C18, respectively. Unlike their bacterial counterparts, plants KAS I and KAS II do not accept unsaturated acyl-ACP substrates. In most plants, the primary products of the fatty acid elongation cycle are 16:0-ACP and 18:0-ACP. The first double bond is then introduced to 18:0-ACP by delta9 18:0-ACP desaturase, which is ubiquitous to all plants. Additional double bonds are inserted to oleate and palmitate after they are incorporated into lipids (glycolipid desaturation, phospholipid desaturation). Plants also contain very long-chain fatty acids (chain length larger than 18). The additional chain elongation occurs via the very long chain fatty acid biosynthesis pathway (very long chain fatty acid biosynthesis I) located in the ER. Free fatty acids are released from acyl-ACPs and are exported out of plastids.
